Aminoacyl-tRNA synthetases in Tsuneonella mangrovi C9-11

Genome GCF_002269345.1 (Alphaproteobacteria); 22 of 26 orthologous groups present.

- AlaS, Alanyl-tRNA synthetase (COG0013; EC 6.1.1.7): CJO11_RS05205 (WP_095013226.1, 888 aa)
  tRNA(Ala) + L-alanine + ATP = L-alanyl-tRNA(Ala) + AMP + diphosphate
- ArgS, Arginyl-tRNA synthetase (COG0018; EC 6.1.1.19): CJO11_RS11410 (WP_095012823.1, 582 aa)
  tRNA(Arg) + L-arginine + ATP = L-arginyl-tRNA(Arg) + AMP + diphosphate
- AspS, Aspartyl-tRNA synthetase (COG0173; EC 6.1.1.12): CJO11_RS05135 (WP_095011755.1, 609 aa)
  tRNA(Asp) + L-aspartate + ATP = L-aspartyl-tRNA(Asp) + AMP + diphosphate
- CysS, Cysteinyl-tRNA synthetase (COG0215; EC 6.1.1.16): CJO11_RS04485 (WP_095013217.1, 491 aa)
  tRNA(Cys) + L-cysteine + ATP = L-cysteinyl-tRNA(Cys) + AMP + diphosphate
- GatA, Asp-tRNAAsn/Glu-tRNAGln amidotransferase A subunit or related amidase (COG0154; EC 6.3.5.7): CJO11_RS05440 (WP_095011805.1, 442 aa), CJO11_RS11255 (WP_095012794.1, 494 aa), CJO11_RS12115 (WP_240504492.1, 493 aa)
  L-glutamyl-tRNA(Gln) + L-glutamine + ATP + H2O = L-glutaminyl-tRNA(Gln) + L-glutamate + ADP + phosphate + H(+)
- GatB, Asp-tRNAAsn/Glu-tRNAGln amidotransferase B subunit (COG0064): CJO11_RS11260 (WP_205651068.1, 500 aa)
- GatC, Asp-tRNAAsn/Glu-tRNAGln amidotransferase C subunit (COG0721): CJO11_RS11250 (WP_095012793.1, 100 aa)
- GlyS, Glycyl-tRNA synthetase beta subunit (COG0751; EC 6.1.1.14): CJO11_RS00440 (WP_095010933.1, 803 aa)
  tRNA(Gly) + glycine + ATP = glycyl-tRNA(Gly) + AMP + diphosphate
- GlyQ, Glycyl-tRNA synthetase alpha subunit (COG0752; EC 6.1.1.14): CJO11_RS00435 (WP_095010932.1, 303 aa)
  tRNA(Gly) + glycine + ATP = glycyl-tRNA(Gly) + AMP + diphosphate
- HisS, Histidyl-tRNA synthetase (COG0124; EC 6.1.1.21): CJO11_RS07335 (WP_095012129.1, 423 aa)
  tRNA(His) + L-histidine + ATP = L-histidyl-tRNA(His) + AMP + diphosphate + H(+)
- IleS, Isoleucyl-tRNA synthetase (COG0060; EC 6.1.1.5): CJO11_RS09120 (WP_095012432.1, 989 aa)
  tRNA(Ile) + L-isoleucine + ATP = L-isoleucyl-tRNA(Ile) + AMP + diphosphate
- LeuS, Leucyl-tRNA synthetase (COG0495; EC 6.1.1.4): CJO11_RS08295 (WP_095012289.1, 844 aa)
  tRNA(Leu) + L-leucine + ATP = L-leucyl-tRNA(Leu) + AMP + diphosphate
- LysS, Lysyl-tRNA synthetase (class I) (COG1384; EC 6.1.1.6): CJO11_RS12550 (WP_095013009.1, 534 aa)
  tRNA(Lys) + L-lysine + ATP = L-lysyl-tRNA(Lys) + AMP + diphosphate
- MetG, Methionyl-tRNA synthetase (COG0143; EC 6.1.1.10): CJO11_RS01010 (WP_095011036.1, 522 aa)
  tRNA(Met) + L-methionine + ATP = L-methionyl-tRNA(Met) + AMP + diphosphate
- PheS, Phenylalanyl-tRNA synthetase alpha subunit (COG0016; EC 6.1.1.20): CJO11_RS09340 (WP_095012469.1, 372 aa)
  tRNA(Phe) + L-phenylalanine + ATP = L-phenylalanyl-tRNA(Phe) + AMP + diphosphate + H(+)
- PheT, Phenylalanyl-tRNA synthetase beta subunit (COG0072; EC 6.1.1.20): CJO11_RS09345 (WP_095012470.1, 804 aa)
  tRNA(Phe) + L-phenylalanine + ATP = L-phenylalanyl-tRNA(Phe) + AMP + diphosphate + H(+)
- ProS, Prolyl-tRNA synthetase (COG0442; EC 6.1.1.15): CJO11_RS00290 (WP_095010907.1, 513 aa)
  tRNA(Pro) + L-proline + ATP = L-prolyl-tRNA(Pro) + AMP + diphosphate
- SerS, Seryl-tRNA synthetase (COG0172; EC 6.1.1.11): CJO11_RS11960 (WP_095012910.1, 426 aa)
  (1) tRNA(Ser) + L-serine + ATP = L-seryl-tRNA(Ser) + AMP + diphosphate + H(+). (2) tRNA(Sec) + L-serine + ATP = L-seryl-tRNA(Sec) + AMP + diphosphate + H(+)
- TrpS, Tryptophanyl-tRNA synthetase (COG0180; EC 6.1.1.2): CJO11_RS03015 (WP_095011382.1, 342 aa)
  tRNA(Trp) + L-tryptophan + ATP = L-tryptophyl-tRNA(Trp) + AMP + diphosphate + H(+)
- TyrS, Tyrosyl-tRNA synthetase (COG0162; EC 6.1.1.1): CJO11_RS01705 (WP_095011159.1, 402 aa)
  tRNA(Tyr) + L-tyrosine + ATP = L-tyrosyl-tRNA(Tyr) + AMP + diphosphate + H(+)
- ThrS, Threonyl-tRNA synthetase (COG0441; EC 6.1.1.3): CJO11_RS08225 (WP_095013302.1, 665 aa)
  tRNA(Thr) + L-threonine + ATP = L-threonyl-tRNA(Thr) + AMP + diphosphate + H(+)
- ValS, Valyl-tRNA synthetase (COG0525; EC 6.1.1.9): CJO11_RS11170 (WP_095013374.1, 924 aa)
  tRNA(Val) + L-valine + ATP = L-valyl-tRNA(Val) + AMP + diphosphate
Not found in this genome: AsnS (COG0017), GRS1 (COG0423), LysU (COG1190), SepRS (COG2024)
